One subsystem of Roseitalea-porphyridii (paromita98/RECONSTRUCTION-OF-GENOME-SCALE-METABOLIC-MODEL), a genome-scale metabolic model of Roseitalea porphyridii: 5 reactions and 17 genes.

reaction | equation | compartment | EC | gene rule | PMID
3-aminopropanal:NAD+ oxidoreductase | 2 H+ + NADH + beta-Alanine ⇌ H2O + NAD + 3-Aminopropanal | cytosol | 1.2.1.3, 1.1.1.70 | NZ_CP036532_1_1265328_1263973 or NZ_CP036532_1_2038273_2039709 or NZ_CP036532_1_2249264_2247795 or NZ_CP036532_1_2904994_2906442 or NZ_CP036532_1_3110084_3108684 or NZ_CP036532_1_3247791_3246301 or NZ_CP036532_1_3283718_3282306 or NZ_CP036532_1_577735_579153 or NZ_CP036532_1_674118_675515 | -
putrescine:2-oxoglutarate aminotransferase | 2-Oxoglutarate + Putrescine → L-Glutamate + 4-Aminobutanal | cytosol | 2.6.1.82 | NZ_CP036532_1_2468854_2470080 or NZ_CP036532_1_2603851_2602625 or NZ_CP036532_1_404547_403453 | -
4-aminobutanal:NAD+ 1-oxidoreductase | H2O + NAD + 4-Aminobutanal → 2 H+ + NADH + GABA | cytosol | 1.2.1.3, 1.1.1.70 | NZ_CP036532_1_1265319_1264015 or NZ_CP036532_1_2038252_2039673 or NZ_CP036532_1_2249264_2247795 or NZ_CP036532_1_2904994_2906442 or NZ_CP036532_1_3110084_3108684 or NZ_CP036532_1_3247791_3246301 or NZ_CP036532_1_3283739_3282312 or NZ_CP036532_1_577735_579153 or NZ_CP036532_1_674118_675515 | -
rxn05118 | 4-Aminobutanal ⇌ H2O + 1-Pyrroline | cytosol | 2.6.1.82 | NZ_CP036532_1_2468854_2470080 or NZ_CP036532_1_2603851_2602625 or NZ_CP036532_1_404547_403453 | -
1-pyrroline dehydrogenase | 2 H2O + NAD + 1-Pyrroline → 2 H+ + NADH + GABA | cytosol | 1.2.1.19, 1.5.1.35 | NZ_CP036532_1_2249165_2247795 or NZ_CP036532_1_3247791_3246301 or NZ_CP036532_1_3283739_3282312 or NZ_CP036532_1_577735_579153 or NZ_CP036532_1_674106_675512 | -

Subsystem: putrescine degradation I